A KEGG organism pathway
Organism: Botrimarina mediterranea (Prokaryotes > Bacteria > Planctomycetota > Botrimarina)
Genes are placed on KEGG's reference pathway by orthology. The organism may not use every step.

Genes
- Spa11_07800: 16S ribosomal RNA [K01977]
- Spa11_33740: 23S ribosomal RNA [K01980]
- Spa11_33730: 5S ribosomal RNA [K01985]
- rpsA_1 (Spa11_09350): 30S ribosomal protein S1 [K02945]
- rpsA_2 (Spa11_11890): 30S ribosomal protein S1 [K02945]
- rpsB (Spa11_45710): 30S ribosomal protein S2 [K02967]
- rpsC (Spa11_44610): 30S ribosomal protein S3 [K02982]
- rpsD_1 (Spa11_13840): 30S ribosomal protein S4 [K02986]
- rpsD_2 (Spa11_44430): 30S ribosomal protein S4 [K02986]
- rpsE (Spa11_44510): 30S ribosomal protein S5 [K02988]
- rpsF (Spa11_07150): 30S ribosomal protein S6 [K02990]
- rpsG (Spa11_44730): 30S ribosomal protein S7 [K02992]
- rpsH (Spa11_44540): 30S ribosomal protein S8 [K02994]
- rpsI (Spa11_00130): 30S ribosomal protein S9 [K02996]
- rpsJ (Spa11_44680): 30S ribosomal protein S10 [K02946]
- rpsK (Spa11_44440): 30S ribosomal protein S11 [K02948]
- rpsL (Spa11_44740): 30S ribosomal protein S12 [K02950]
- rpsM (Spa11_44450): 30S ribosomal protein S13 [K02952]
- rpsO (Spa11_31920): 30S ribosomal protein S15 [K02956]
- rpsP (Spa11_09250): 30S ribosomal protein S16 [K02959]
- rpsQ (Spa11_44580): 30S ribosomal protein S17 [K02961]
- rpsR (Spa11_40070): 30S ribosomal protein S18 [K02963]
- rpsS (Spa11_44630): 30S ribosomal protein S19 [K02965]
- rpsT (Spa11_31380): 30S ribosomal protein S20 [K02968]
- rpsU (Spa11_38950): 30S ribosomal protein S21 [K02970]
- rplA (Spa11_44800): 50S ribosomal protein L1 [K02863]
- rplB (Spa11_44640): 50S ribosomal protein L2 [K02886]
- rplC (Spa11_44670): 50S ribosomal protein L3 [K02906]
- rplD (Spa11_44660): 50S ribosomal protein L4 [K02926]
- rplE (Spa11_44550): 50S ribosomal protein L5 [K02931]
- rplF (Spa11_44530): 50S ribosomal protein L6 [K02933]
- rplI (Spa11_07130): 50S ribosomal protein L9 [K02939]
- rplJ (Spa11_44790): 50S ribosomal protein L10 [K02864]
- rplK (Spa11_44810): 50S ribosomal protein L11 [K02867]
- rplL (Spa11_44780): 50S ribosomal protein L7/L12 [K02935]
- rplM (Spa11_00140): 50S ribosomal protein L13 [K02871]
- rplN (Spa11_44570): 50S ribosomal protein L14 [K02874]
- rplO (Spa11_44500): 50S ribosomal protein L15 [K02876]
- rplP (Spa11_44600): 50S ribosomal protein L16 [K02878]
- rplQ (Spa11_44410): 50S ribosomal protein L17 [K02879]
- rplR (Spa11_44520): 50S ribosomal protein L18 [K02881]
- rplS (Spa11_09280): 50S ribosomal protein L19 [K02884]
- rplT (Spa11_05790): 50S ribosomal protein L20 [K02887]
- rplU (Spa11_43810): 50S ribosomal protein L21 [K02888]
- rplV (Spa11_44620): 50S ribosomal protein L22 [K02890]
- rplW (Spa11_44650): 50S ribosomal protein L23 [K02892]
- rplX (Spa11_44560): 50S ribosomal protein L24 [K02895]
- rplY (Spa11_07170): 50S ribosomal protein L25 [K02897]
- rpmA (Spa11_44330): 50S ribosomal protein L27 [K02899]
- rpmB (Spa11_35700): 50S ribosomal protein L28 [K02902]
- rpmC (Spa11_44590): 50S ribosomal protein L29 [K02904]
- rpmE (Spa11_34980): 50S ribosomal protein L31 [K02909]
- rpmF (Spa11_37130): 50S ribosomal protein L32 [K02911]
- Spa11_09880: 50S ribosomal protein L33 [K02913]
- rpmI (Spa11_05780): 50S ribosomal protein L35 [K02916]
- rpmJ (Spa11_44460): 50S ribosomal protein L36 [K02919]

Name of this pathway: Ribosome - Botrimarina mediterranea
KEGG pathway bmei03010
Class: Genetic Information Processing > Translation
